Organism: Triticum urartu

Inferred computationally, by protein orthology, from the curated rice pathway; names of forms and residue numbers follow that pathway's proteins.

Steps, following the curated links (steps without a link are placed after those that make their inputs):

1. Fructose 1,6-bisphosphate <=> dihydroxyacetone phosphate + glyceraldehyde 3-phosphate [cytosol]
Reaction: F1,6PP -> DHAP + GA3P
Takes place in: cytosol
Enzyme or catalyst: fructose-bisphosphate aldolase, fructose-bisphosphate aldolase activity (EC 4.1.2.13)
Where:
  F1,6PP = beta-D-fructofuranose 1,6-bisphosphate(4-)
  DHAP = glycerone phosphate(2-)
  GA3P = D-glyceraldehyde 3-phosphate(2-)
  fructose-bisphosphate aldolase = any of Homologues of fructose-bisphospate aldolase (LOC_OS01G67860.1)
  Homologues of fructose-bisphospate aldolase (LOC_OS01G67860.1) = any of LOC125545476, LOC125545478
Leads to: step 2
Leads on, in another pathway, to: Fructose-bisphosphatase; D-glyceraldehyde 3-phosphate <=> dihydroxyacetone phosphate

2. D-glyceraldehyde 3-phosphate + NAD+ + orthophosphate <=> 1,3-bisphospho-D-glycerate + NADH + H+ [cytosol]
Reaction: GA3P + NAD+ + Pi -> 1,3BPG + NADH + H+
Takes place in: cytosol
Enzyme or catalyst: LOC125519855, glyceraldehyde-3-phosphate dehydrogenase (NAD+) (phosphorylating) activity (EC 1.2.1.12)
Where:
  1,3BPG = 3-phosphonato-D-glyceroyl phosphate(4-)
Leads to: step 3
Leads on, in another pathway, to: 1,3-bisphospho-D-glycerate + ADP <=> 3-phosphoglycerate + ATP; Fructose 1,6-bisphosphate <=> dihydroxyacetone phosphate + glyceraldehyde 3-phosphate

3. 1,3-bisphospho-D-glycerate + ADP <=> 3-phosphoglycerate + ATP [cytosol]
Reaction: 1,3BPG + ADP -> 3PG + ATP
Takes place in: cytosol
Enzyme or catalyst: phosphoglycerate kinase, phosphoglycerate kinase activity (EC 2.7.2.3)
Where:
  3PG = 3-phosphonato-D-glycerate(3-)
  phosphoglycerate kinase = any of LOC125517439, LOC125522523

4. alpha-D-glucose 6-phosphate <=> fructose-6-phosphate [cytosol]
Reaction: G6P -> Fru(6)P
Takes place in: cytosol
Enzyme or catalyst: glucose 6-phosphate isomerases, glucose-6-phosphate isomerase activity (EC 5.3.1.9)
Where:
  G6P = alpha-D-glucose 6-phosphate(2-)
  Fru(6)P = beta-D-fructofuranose 6-phosphate(2-)
  glucose 6-phosphate isomerases = any of LOC125544371, PGI1
Follows, from another pathway: Phosphoglucomutase

Members (7): LOC125517439, LOC125519855, LOC125522523, LOC125544371, LOC125545476, LOC125545478, PGI1

Name of the pathway: Cytosolic glycolysis
Plant Reactome R-TUR-1119570; GO: glycolytic process (GO:0006096)

Part of: Carbohydrate metabolism